Organism: Oryza brachyantha
Source: MapMan bin assignment (PLAZA 5.0)

Genes assigned to this bin (6):
- LOC102703036 (protein PIN-LIKES 6-like)
- LOC102703817 (protein PIN-LIKES 6-like)
- LOC102707339 (protein PIN-LIKES 3-like)
- LOC102712836 (protein PIN-LIKES 2)
- OB09G25710
- OB09G25720

MapMan bin: Solute transport > carrier-mediated transport > BART superfamily > AEC family > auxin transporter (PILS)
Identifier: 24.2.5.2.2
Parent bin: Solute transport > carrier-mediated transport > BART superfamily > AEC family
